Coenzyme metabolism > iron-sulfur cluster assembly machinery > cytosolic CIA system
Arabidopsis thaliana, MapMan bin assignment (MapMan store resource 532)

Identifier: 7.11.3
Parent bin: Coenzyme metabolism > iron-sulfur cluster assembly machinery
Child terms with annotated genes: Coenzyme metabolism > iron-sulfur cluster assembly machinery > cytosolic CIA system > assembly phase (5); Coenzyme metabolism > iron-sulfur cluster assembly machinery > cytosolic CIA system > transfer phase (7)

Coenzyme metabolism > iron-sulfur cluster assembly machinery > cytosolic CIA system > assembly phase (5):
NBP35, GRXS17, AT5G09830, AT3G02280, AT5G18400

Coenzyme metabolism > iron-sulfur cluster assembly machinery > cytosolic CIA system > transfer phase (7):
AE7, AT3G09380, AT3G50845, AT4G32990, emb1345, MET18, NAR1
